A KEGG organism pathway
Organism: Pecten maximus (king scallop) (Eukaryotes > Animals > other Protostomes > Mollusks)
Derived from the reference map by orthology, which does not show that the pathway is active here.

Reaction sequence 1 (genes listed for only part of it):
(1) Palmitoyl-CoA => 3-Dehydrosphinganine. Palmitoyl-CoA + L-Serine <=> 3-Dehydrosphinganine + CoA + CO2 (R01281, EC 2.3.1.50). Catalysed by serine palmitoyltransferase: 117325243.
(2) 3-Dehydrosphinganine => Sphinganine. Sphinganine + NADP+ <=> 3-Dehydrosphinganine + NADPH + H+ (R02978, EC 1.1.1.102). Catalysed by 3-dehydrosphinganine reductase: 117337475.
(3) Sphinganine => Dihydroceramide. Acyl-CoA + Sphinganine <=> CoA + Dihydroceramide (R06517, EC 2.3.1.291). Catalysed by sphingoid base N-palmitoyltransferase: 117343242, 117344169.
(4) Dihydroceramide => N-Acylsphingosine. Reaction R06519. No gene is listed for this step.
(5) N-Acylsphingosine => Sphingosine. N-Acylsphingosine + H2O <=> Fatty acid + Sphingosine (R01494, EC 3.5.1.23). Catalysed by acid ceramidase: 117328790; neutral ceramidase: 117327142.

Reaction sequence 2:
(1) Sphingosine => Sphingosine 1-phosphate. Sphingosine + ATP <=> Sphingosine 1-phosphate + ADP (R01926, EC 2.7.1.91). Catalysed by sphingosine kinase: 117325037.
(2) Sphingosine 1-phosphate => Ethanolamine phosphate. Sphingosine 1-phosphate <=> Ethanolamine phosphate + Hexadecenal (R06516, EC 4.1.2.27). Catalysed by sphinganine-1-phosphate aldolase: 117316790, 117325378.

Reaction sequence 3:
(1) N-Acylsphingosine => Galactosylceramide. UDP-alpha-D-galactose + N-Acylsphingosine <=> UDP + Galactosylceramide (R01500, EC 2.4.1.47). Catalysed by ceramide galactosyltransferase: 117314629.
(2) Galactosylceramide => Sulfatide. 3'-Phosphoadenylyl sulfate + Galactosylceramide <=> Adenosine 3',5'-bisphosphate + Sulfatide (R04017, EC 2.8.2.11). Catalysed by galactosylceramide sulfotransferase: 117323341, 117325249.
(3) New starting compound: 1-Alkyl-2-acylglycerol => Galactosyl-1-alkyl-2-acylglycerol. 1-Alkyl-2-acylglycerol + UDP-alpha-D-galactose <=> Galactosyl-1-alkyl-2-acylglycerol + UDP (R10804, EC 2.4.1.47). Catalysed by ceramide galactosyltransferase: 117314629.
(4) Galactosyl-1-alkyl-2-acylglycerol => Seminolipid. 3'-Phosphoadenylyl sulfate + Galactosyl-1-alkyl-2-acylglycerol <=> Adenosine 3',5'-bisphosphate + Seminolipid (R10805, EC 2.8.2.11). Catalysed by galactosylceramide sulfotransferase: 117323341, 117325249.

Further reactions:
* Dihydroceramide => Sphinganine. Dihydroceramide + H2O <=> Fatty acid + Sphinganine (R06518, EC 3.5.1.23). Catalysed by dihydroceramidase: 117342848; acid ceramidase: 117328790; neutral ceramidase: 117327142.
* Sphinganine => Sphinganine 1-phosphate. ATP + Sphinganine <=> ADP + Sphinganine 1-phosphate (R02976, EC 2.7.1.91). Catalysed by sphingosine kinase: 117325037.
* Sphinganine 1-phosphate => Ethanolamine phosphate. Sphinganine 1-phosphate <=> Ethanolamine phosphate + Hexadecanal (R02464, EC 4.1.2.27). Catalysed by sphinganine-1-phosphate aldolase: 117316790, 117325378.
* Sphinganine 1-phosphate => Sphinganine. Sphinganine 1-phosphate + H2O <=> Sphinganine + Orthophosphate (R06520, EC 3.1.3.4). Catalysed by phospholipid phosphatase: 117326176.
* Phytoceramide => Phytosphingosine. Phytoceramide + H2O <=> Fatty acid + Phytosphingosine (R06528, EC 3.5.1.23). Catalysed by acid ceramidase: 117328790; neutral ceramidase: 117327142.
* N-Acylsphingosine => Ceramide 1-phosphate. ATP + N-Acylsphingosine <=> ADP + Ceramide 1-phosphate (R01495, EC 2.7.1.138). Catalysed by ceramide kinase: 117337830.
* Ceramide 1-phosphate => N-Acylsphingosine. Ceramide 1-phosphate + H2O <=> N-Acylsphingosine + Orthophosphate (R06522, EC 3.1.3.4). Catalysed by phospholipid phosphatase: 117326176.
* N-Acylsphingosine => Ceramide phosphoethanolamine. CDP-ethanolamine + N-Acylsphingosine <=> CMP + Ceramide phosphoethanolamine (R01503, EC 2.7.8.48). Catalysed by ceramide phosphoethanolamine synthase: 117329305.
* Sphingomyelin => N-Acylsphingosine. Sphingomyelin + H2O <=> N-Acylsphingosine + Choline phosphate (R02541, EC 3.1.4.12). Catalysed by sphingomyelin phosphodiesterase: 117332581; sphingomyelin phosphodiesterase 2: 117327414; sphingomyelin phosphodiesterase 4: 117333515.
* N-Acylsphingosine => Ceramide phosphoethanolamine. Phosphatidylethanolamine + N-Acylsphingosine <=> Ceramide phosphoethanolamine + 1,2-Diacyl-sn-glycerol (R13541, EC 2.7.8.48). Catalysed by ceramide phosphoethanolamine synthase / phosphatidylethanolamine phospholipase C: 117327212.
* Digalactosylceramide => Digalactosylceramide sulfate. 3'-Phosphoadenylyl sulfate + Digalactosylceramide <=> Adenosine 3',5'-bisphosphate + Digalactosylceramide sulfate (R05105, EC 2.8.2.11). Catalysed by galactosylceramide sulfotransferase: 117323341, 117325249.
* Sphingosine => N-Acylsphingosine. Acyl-CoA + Sphingosine <=> CoA + N-Acylsphingosine (R01496, EC 2.3.1.291). Catalysed by sphingoid base N-palmitoyltransferase: 117343242, 117344169.
* Sphingosine => Psychosine. UDP-alpha-D-galactose + Sphingosine <=> UDP + Psychosine (R01928, EC 2.4.1.47). Catalysed by ceramide galactosyltransferase: 117314629.
* Glucosylceramide => N-Acylsphingosine. Glucosylceramide + H2O <=> D-Glucose + N-Acylsphingosine (R01498, EC 3.2.1.45). Catalysed by glucosylceramidase: 117334847; non-lysosomal glucosylceramidase: 117334621.
* Lactosylceramide => Glucosylceramide. Lactosylceramide + H2O <=> Glucosylceramide + D-Galactose (R03355, EC 3.2.1.23). Catalysed by beta-galactosidase: 117343729.
* Lactosylceramide => Lactosylceramide sulfate. 3'-Phosphoadenylyl sulfate + Lactosylceramide <=> Adenosine 3',5'-bisphosphate + Lactosylceramide sulfate (R12960, EC 2.8.2.11). Catalysed by galactosylceramide sulfotransferase: 117323341, 117325249.
* Gangliotriaosylceramide-II3 sulfate => Lactosylceramide sulfate. Gangliotriaosylceramide-II3 sulfate + H2O <=> Lactosylceramide sulfate + N-Acetyl-D-galactosamine (R12963, EC 3.2.1.52). Catalysed by hexosaminidase: 117336039, 117336409, 117338139, 117338530.
* Sphingosine 1-phosphate => Sphingosine. Sphingosine 1-phosphate + H2O <=> Sphingosine + Orthophosphate (R06521, EC 3.1.3.4). Catalysed by phospholipid phosphatase: 117326176.
* Globoside => alpha-D-Galactosyl-(1->4)-beta-D-galactosyl-(1->4)-beta-D-glucosyl-(1<->1)-ceramide. alpha-D-Galactosyl-(1->4)-beta-D-galactosyl-(1->4)-beta-D-glucosyl-(1<->1)-ceramide + N-Acetyl-D-galactosamine <=> Globoside + H2O (R04184, EC 3.2.1.52). Catalysed by hexosaminidase: 117336039, 117336409, 117338139, 117338530.
* D-Galactosyl-N-acetyl-D-galactosaminyl-(N-acetylneuraminyl)-D-galactosyl-D-glucosylceramide => N-Acetyl-D-galactosaminyl-(N-acetylneuraminyl)-D-galactosyl-D-glucosylceramide. D-Galactosyl-N-acetyl-D-galactosaminyl-(N-acetylneuraminyl)-D-galactosyl-D-glucosylceramide + H2O <=> N-Acetyl-D-galactosaminyl-(N-acetylneuraminyl)-D-galactosyl-D-glucosylceramide + D-Galactose (R04633, EC 3.2.1.23). Catalysed by beta-galactosidase: 117343729.
* N-Acetyl-D-galactosaminyl-(N-acetylneuraminyl)-D-galactosyl-D-glucosylceramide => GM3. N-Acetyl-D-galactosaminyl-(N-acetylneuraminyl)-D-galactosyl-D-glucosylceramide + H2O <=> GM3 + N-Acetyl-D-galactosamine (R04586, EC 3.2.1.52). Catalysed by hexosaminidase: 117336039, 117336409, 117338139, 117338530.
* GA1 => GA2. GA1 + H2O <=> GA2 + D-Galactose (R05112, EC 3.2.1.23). Catalysed by beta-galactosidase: 117343729.
* GA2 => Lactosylceramide. GA2 + H2O <=> Lactosylceramide + N-Acetyl-D-galactosamine (R03492, EC 3.2.1.52). Catalysed by hexosaminidase: 117336039, 117336409, 117338139, 117338530.
* D-Glucosylsphingosine => Sphingosine. D-Glucosylsphingosine + H2O <=> D-Glucose + Sphingosine (R13178, EC 3.2.1.45). Catalysed by glucosylceramidase: 117334847; non-lysosomal glucosylceramidase: 117334621.

Other genes on the map:
* 117324297: prosaposin-like [K12382]
* 117317308: ganglioside GM2 activator-like [K12383]
* 117327547: ganglioside GM2 activator-like [K12383]
* 117327549: ganglioside GM2 activator-like [K12383]
* 117327550: ganglioside GM2 activator-like [K12383]
* 117327552: ganglioside GM2 activator-like [K12383]
* 117329045: ganglioside GM2 activator-like [K12383]
* 117329046: ganglioside GM2 activator-like [K12383]
* 117329437: ganglioside GM2 activator-like [K12383]
* 117329696: ganglioside GM2 activator-like isoform X1 [K12383]
* 117334289: uncharacterized protein LOC117334289 [K12383]

This pathway is Sphingolipid metabolism - Pecten maximus (king scallop).
KEGG pathway pmax00600
Class: Metabolism > Lipid metabolism

Modules complete in this genome:
* Sphingosine biosynthesis (M00099)
* Sphingosine degradation (M00100)
* Sulfoglycolipids biosynthesis, ceramide/1-alkyl-2-acylglycerol => sulfatide/seminolipid (M00067)
* Ceramide biosynthesis (M00094)
